Organism: Setaria viridis. Proteins placed by automatic annotation (unreviewed entries).

Sub-pathway: 5-amino-6-(D-ribitylamino)uracil from GTP
Step 1 of 4: GTP cyclohydrolase II (EC 3.5.4.25). Genes: SEVIR_6G193900v2 (A0A4U6U917), SEVIR_3G221500v2 (A0A4U6VC87), SEVIR_1G207300v2 (A0A4U6WCQ3)
  GTP + 4 H2O = 2,5-diamino-6-hydroxy-4-(5-phosphoribosylamino)-pyrimidine + formate + 2 phosphate + 3 H(+) [RHEA:23704]
Step 3 of 4: 5-amino-6-(5-phosphoribosylamino)uracil reductase (EC 1.1.1.193). Genes: SEVIR_1G160500v2 (A0A4U6W931)
  5-amino-6-(5-phospho-D-ribitylamino)uracil + NADP(+) = 5-amino-6-(5-phospho-D-ribosylamino)uracil + NADPH + H(+) [RHEA:17845]
  2,5-diamino-6-hydroxy-4-(5-phosphoribosylamino)-pyrimidine + H2O = 2,5,6-triamino-4-hydroxypyrimidine + D-ribose 5-phosphate [RHEA:23436]
  5-amino-6-(5-phospho-D-ribosylamino)uracil + H2O = 5,6-diaminouracil + D-ribose 5-phosphate [RHEA:55020]
Step 3 of 4. Genes: SEVIR_1G160500v2 (A0A4U6WLC2)
  2,5-diamino-6-hydroxy-4-(5-phosphoribosylamino)-pyrimidine + H2O = 2,5,6-triamino-4-hydroxypyrimidine + D-ribose 5-phosphate [RHEA:23436]
  5-amino-6-(5-phospho-D-ribosylamino)uracil + H2O = 5,6-diaminouracil + D-ribose 5-phosphate [RHEA:55020]

Sub-pathway: riboflavin from 2-hydroxy-3-oxobutyl phosphate and 5-amino-6-(D-ribitylamino)uracil
Step 1 of 2: 6,7-dimethyl-8-ribityllumazine synthase (EC 2.5.1.78). Genes: SEVIR_7G161400v2 (A0A4U6TWK8)
  (2S)-2-hydroxy-3-oxobutyl phosphate + 5-amino-6-(D-ribitylamino)uracil = 6,7-dimethyl-8-(1-D-ribityl)lumazine + phosphate + 2 H2O + H(+) [RHEA:26152]

Not placed at a step:
Other members. Genes: SEVIR_9G569300v2 (A0A4U6T9H3)

Pathway: riboflavin biosynthesis (cofactor biosynthesis) in Setaria viridis.
